ZNF219: predicted functional interactions
Reactome functional interaction network. Organism: Homo sapiens.

- ZNF219 has a predicted functional interaction (classifier score) with BCL11A (0.91), BPTF (0.91), CHD3 (0.88), CTBP1 (0.88), CTBP2 (0.91), DR1 (0.91), GATAD2A (0.91), GATAD2B (0.91), MBD2 (0.94), MBD3 (0.91), MBD3L1 (0.92), NPAT (0.91), RBBP7 (0.91), SALL4 (0.89), SAP130 (0.94), SAP30 (0.94), SUDS3 (0.94), ZBTB2 (0.93), ZMYND8 (0.92), ZNF423 (0.93), ZNF687 (0.89).